Organism: Muribaculum intestinale YL27, genome GCF_001688845.2 (Bacteroidota); 1 of 6 orthologous groups of one pathway present.

- ZliS, Type X secretion system component, combines lysozyme-like N-acetylmuramidase GH108 and peptidoglycan hydrolase domains (COG3926): A4V02_RS05830 (WP_068960624.1, 194 aa)
Not found in this genome: ChiW (COG6077), ChiX (COG6078), ChiY (COG6079), ChiZ (COG6080), LydA (COG6081)

Pathway or system: Type X secretion system.
